# Folate biosynthesis - Niallia sp. Man26
KEGG pathway nil00790
Organism: Niallia sp. Man26 (Prokaryotes > Bacteria > Bacilli > Niallia)
Projected from a reference pathway through KEGG orthologs, so not all of it need apply to this organism.
Only part of this genome's gene assignments is listed here.
Class: Metabolism > Metabolism of cofactors and vitamins

## PreQ1 biosynthesis, GTP => 7-Aminomethyl-7-deazaguanine (module M00988, partly present)
(1) GTP => Formamidopyrimidine nucleoside triphosphate. GTP + H2O <=> Formamidopyrimidine nucleoside triphosphate (R00428, EC 3.5.4.16). Catalysed by GTP cyclohydrolase IA: folE (L8T27_012505).
(2) Formamidopyrimidine nucleoside triphosphate => 2,5-Diaminopyrimidine nucleoside triphosphate. Formamidopyrimidine nucleoside triphosphate + H2O <=> 2,5-Diaminopyrimidine nucleoside triphosphate + Formate (R05046, EC 3.5.4.16). Catalysed by GTP cyclohydrolase IA: folE.
(3) 2,5-Diaminopyrimidine nucleoside triphosphate <=> 2,5-Diamino-6-(5'-triphosphoryl-3',4'-trihydroxy-2'-oxopentyl)-amino-4-oxopyrimidine (R05048, EC 3.5.4.16). Catalysed by GTP cyclohydrolase IA: folE.
(4) 2,5-Diamino-6-(5'-triphosphoryl-3',4'-trihydroxy-2'-oxopentyl)-amino-4-oxopyrimidine => 7,8-Dihydroneopterin 3'-triphosphate. 7,8-Dihydroneopterin 3'-triphosphate + H2O <=> 2,5-Diamino-6-(5'-triphosphoryl-3',4'-trihydroxy-2'-oxopentyl)-amino-4-oxopyrimidine (R04639, EC 3.5.4.16). Catalysed by GTP cyclohydrolase IA: folE.
(5) 7,8-Dihydroneopterin 3'-triphosphate => 6-Carboxy-5,6,7,8-tetrahydropterin. 7,8-Dihydroneopterin 3'-triphosphate + H2O <=> 6-Carboxy-5,6,7,8-tetrahydropterin + Acetaldehyde + Triphosphate (R09959, EC 4.1.2.50). Catalysed by 6-pyruvoyltetrahydropterin/6-carboxytetrahydropterin synthase: queD (L8T27_009845).
(6) 6-Carboxy-5,6,7,8-tetrahydropterin => 7-Carboxy-7-carbaguanine. 6-Carboxy-5,6,7,8-tetrahydropterin <=> 7-Carboxy-7-carbaguanine + Ammonia (R10002, EC 4.3.99.3). Catalysed by 7-carboxy-7-deazaguanine synthase: queE (L8T27_009850).
(7) 7-Carboxy-7-carbaguanine => 7-Cyano-7-carbaguanine. 2 ATP + Ammonia + 7-Carboxy-7-carbaguanine <=> 2 AMP + 2 Diphosphate + 7-Cyano-7-carbaguanine (R09978, EC 6.3.4.20). Catalysed by 7-cyano-7-deazaguanine synthase: queC (L8T27_009840).
(8) 7-Cyano-7-carbaguanine => 7-Aminomethyl-7-carbaguanine. Reaction R07605.

## Further reactions
- 7,8-Dihydroneopterin => 6-(Hydroxymethyl)-7,8-dihydropterin. 7,8-Dihydroneopterin <=> Glycolaldehyde + 6-(Hydroxymethyl)-7,8-dihydropterin (R03504, EC 4.1.2.25). Catalysed by 7,8-dihydroneopterin aldolase/epimerase/oxygenase: folB (L8T27_000450).
- 6-(Hydroxymethyl)-7,8-dihydropterin => 6-Hydroxymethyl-7,8-dihydropterin diphosphate. ATP + 6-(Hydroxymethyl)-7,8-dihydropterin <=> AMP + 6-Hydroxymethyl-7,8-dihydropterin diphosphate (R03503, EC 2.7.6.3). Catalysed by 2-amino-4-hydroxy-6-hydroxymethyldihydropteridine diphosphokinase: folK (L8T27_000455).
- 6-(Hydroxymethyl)-7,8-dihydropterin => Dihydropteroate. 6-(Hydroxymethyl)-7,8-dihydropterin + 4-Aminobenzoate <=> Dihydropteroate + H2O (R03066, EC 2.5.1.15). Catalysed by dihydropteroate synthase: folP (L8T27_000445).
- 6-Hydroxymethyl-7,8-dihydropterin diphosphate => Dihydropteroate. 6-Hydroxymethyl-7,8-dihydropterin diphosphate + 4-Aminobenzoate <=> Diphosphate + Dihydropteroate (R03067, EC 2.5.1.15). Catalysed by dihydropteroate synthase: folP.
- 7,8-Dihydroneopterin 3'-triphosphate => 6-Pyruvoyltetrahydropterin. 7,8-Dihydroneopterin 3'-triphosphate <=> 6-Pyruvoyltetrahydropterin + Triphosphate (R04286, EC 4.2.3.12). Catalysed by 6-pyruvoyltetrahydropterin/6-carboxytetrahydropterin synthase: queD.
- GTP => (8S)-3',8-Cyclo-7,8-dihydroguanosine 5'-triphosphate. GTP + S-Adenosyl-L-methionine + Reduced acceptor <=> (8S)-3',8-Cyclo-7,8-dihydroguanosine 5'-triphosphate + 5'-Deoxyadenosine + L-Methionine + Acceptor (R09394, EC 4.1.99.22). Catalysed by GTP 3',8-cyclase: moaA (L8T27_004455), moaA (L8T27_020735).
- (8S)-3',8-Cyclo-7,8-dihydroguanosine 5'-triphosphate => Precursor Z. (8S)-3',8-Cyclo-7,8-dihydroguanosine 5'-triphosphate + H2O <=> Precursor Z + Diphosphate (R11372, EC 4.6.1.17). Catalysed by cyclic pyranopterin monophosphate synthase: moaC (L8T27_001780).
- 7,8-Dihydroneopterin => 7,8-Dihydroxanthopterin. 7,8-Dihydroneopterin + Oxygen <=> 7,8-Dihydroxanthopterin + Formate + Glycolaldehyde (R11037, EC 1.13.11.81). Catalysed by 7,8-dihydroneopterin aldolase/epimerase/oxygenase: folB.
- 7,8-Dihydroneopterin <=> 7,8-Dihydromonapterin (R11073, EC 5.1.99.8). Catalysed by 7,8-dihydroneopterin aldolase/epimerase/oxygenase: folB.
- 4-Amino-4-deoxychorismate => 4-Aminobenzoate. 4-Amino-4-deoxychorismate <=> 4-Aminobenzoate + Pyruvate (R05553, EC 4.1.3.38). Catalysed by 4-amino-4-deoxychorismate lyase: pabC (L8T27_000440).
- Chorismate => 4-Amino-4-deoxychorismate. Chorismate + 2 L-Glutamine + H2O <=> 4-Amino-4-deoxychorismate + 2 L-Glutamate + Ammonia (R12939, EC 2.6.1.123). Catalysed by 4-amino-4-deoxychorismate synthase (2-amino-4-deoxychorismate-forming) component II: pabA (L8T27_000435); 4-amino-4-deoxychorismate synthase (2-amino-4-deoxychorismate-forming) component I: L8T27_000430.
